Organism: Leptospira fluminis. Proteins placed by automatic annotation (unreviewed entries).

Member: molybdopterin molybdotransferase (EC 2.10.1.1). Genes: EHO61_03845 (A0A4R9GTP9)
  adenylyl-molybdopterin + molybdate = Mo-molybdopterin + AMP + H(+) [RHEA:35047]
Member: cyclic pyranopterin monophosphate synthase (EC 4.6.1.17); molybdopterin adenylyltransferase (EC 2.7.7.75). Genes: EHO61_03840 (A0A4V3JEU0)
  (8S)-3',8-cyclo-7,8-dihydroguanosine 5'-triphosphate = cyclic pyranopterin phosphate + diphosphate [RHEA:49580]
  molybdopterin + ATP + H(+) = adenylyl-molybdopterin + diphosphate [RHEA:31331]

Pathway: molybdopterin biosynthesis (cofactor biosynthesis) in Leptospira fluminis.
